IMP biosynthesis via de novo pathway in Belliella baltica DSM 15883

Class: Purine metabolism. Proteins placed by automatic annotation (unreviewed entries).

Sub-pathway: IMP from 5-formamido-1-(5-phospho-D-ribosyl)imidazole-4-carboxamide
Step 1 of 1: IMP cyclohydrolase (EC 3.5.4.10); phosphoribosylaminoimidazolecarboxamide formyltransferase (EC 2.1.2.3). Genes: purH (Belba_0328, I3Z173)
  IMP + H2O = 5-formamido-1-(5-phospho-D-ribosyl)imidazole-4-carboxamide [RHEA:18445]
  (6R)-10-formyltetrahydrofolate + 5-amino-1-(5-phospho-beta-D-ribosyl)imidazole-4-carboxamide = 5-formamido-1-(5-phospho-D-ribosyl)imidazole-4-carboxamide + (6S)-5,6,7,8-tetrahydrofolate [RHEA:22192]

Sub-pathway: N(1)-(5-phospho-D-ribosyl)glycinamide from 5-phospho-alpha-D-ribose 1-diphosphate
Step 2 of 2: phosphoribosylamine--glycine ligase (EC 6.3.4.13). Genes: purD (Belba_2034, I3Z5T9)
  5-phospho-beta-D-ribosylamine + glycine + ATP = N(1)-(5-phospho-beta-D-ribosyl)glycinamide + ADP + phosphate + H(+) [RHEA:17453]

Sub-pathway: N(2)-formyl-N(1)-(5-phospho-D-ribosyl)glycinamide from N(1)-(5-phospho-D-ribosyl)glycinamide (10-formyl THF route)
Step 1 of 1: phosphoribosylglycinamide formyltransferase 1 (EC 2.1.2.2). Genes: purN (Belba_0329, I3Z174)
  N(1)-(5-phospho-beta-D-ribosyl)glycinamide + (6R)-10-formyltetrahydrofolate = N(2)-formyl-N(1)-(5-phospho-beta-D-ribosyl)glycinamide + (6S)-5,6,7,8-tetrahydrofolate + H(+) [RHEA:15053]

Sub-pathway: 5-amino-1-(5-phospho-D-ribosyl)imidazole from N(2)-formyl-N(1)-(5-phospho-D-ribosyl)glycinamide
Step 1 of 2: phosphoribosylformylglycinamidine synthase (EC 6.3.5.3). Genes: purL (Belba_2305, I3Z6K1)
  N(2)-formyl-N(1)-(5-phospho-beta-D-ribosyl)glycinamide + L-glutamine + ATP + H2O = 2-formamido-N(1)-(5-O-phospho-beta-D-ribosyl)acetamidine + L-glutamate + ADP + phosphate + H(+) [RHEA:17129]
Step 2 of 2: phosphoribosylformylglycinamidine cyclo-ligase (EC 6.3.3.1). Genes: Belba_0904 (I3Z2T2)
  2-formamido-N(1)-(5-O-phospho-beta-D-ribosyl)acetamidine + ATP = 5-amino-1-(5-phospho-beta-D-ribosyl)imidazole + ADP + phosphate + H(+) [RHEA:23032]

Sub-pathway: 5-amino-1-(5-phospho-D-ribosyl)imidazole-4-carboxylate from 5-amino-1-(5-phospho-D-ribosyl)imidazole (N5-CAIR route)
Step 1 of 2: 5-(carboxyamino)imidazole ribonucleotide synthase (EC 6.3.4.18). Genes: purK (Belba_0899, I3Z2S8)
  5-amino-1-(5-phospho-beta-D-ribosyl)imidazole + hydrogencarbonate + ATP = 5-carboxyamino-1-(5-phospho-D-ribosyl)imidazole + ADP + phosphate + 2 H(+) [RHEA:19317]
Step 2 of 2: 5-(carboxyamino)imidazole ribonucleotide mutase (EC 5.4.99.18). Genes: purE (Belba_0898, I3Z2S7)
  5-carboxyamino-1-(5-phospho-D-ribosyl)imidazole + H(+) = 5-amino-1-(5-phospho-D-ribosyl)imidazole-4-carboxylate [RHEA:13193]

Sub-pathway: 5-amino-1-(5-phospho-D-ribosyl)imidazole-4-carboxamide from 5-amino-1-(5-phospho-D-ribosyl)imidazole-4-carboxylate
Step 1 of 2: phosphoribosylaminoimidazolesuccinocarboxamide synthase (EC 6.3.2.6). Genes: purC (Belba_3207, I3Z900)
  5-amino-1-(5-phospho-D-ribosyl)imidazole-4-carboxylate + L-aspartate + ATP = (2S)-2-[5-amino-1-(5-phospho-beta-D-ribosyl)imidazole-4-carboxamido]succinate + ADP + phosphate + 2 H(+) [RHEA:22628]
Step 2 of 2: adenylosuccinate lyase (EC 4.3.2.2). Genes: Belba_3673 (I3ZA96)
  (2S)-2-[5-amino-1-(5-phospho-beta-D-ribosyl)imidazole-4-carboxamido]succinate = 5-amino-1-(5-phospho-beta-D-ribosyl)imidazole-4-carboxamide + fumarate [RHEA:23920]
  N(6)-(1,2-dicarboxyethyl)-AMP = fumarate + AMP [RHEA:16853]
